AGORA2 Parabacteroides distasonis ERR1204048: ROS detoxification
Organism: Parabacteroides distasonis ERR1204048
3 reactions and 9 genes.
Reactions are grouped by the subsystem they have in other AGORA2 strains.

- 2 H+ + 2 superoxide → Hydrogen peroxide + O2 in the cytoplasm. Superoxide Dismutase (EC 1.15.1.1), encoded by ERR1204048.contigs.RAST.CDS.4170.
- Hydrogen peroxide + Reduced thioredoxin → 2 H2O + Oxidized thioredoxin in the cytoplasm. hydrogen peroxide reductase (thioredoxin) (EC 1.11.1.7), encoded by ERR1204048.contigs.RAST.CDS.4659 or ERR1204048.contigs.RAST.CDS.3405 or ERR1204048.contigs.RAST.CDS.1489 or ERR1204048.contigs.RAST.CDS.2263 or ERR1204048.contigs.RAST.CDS.2815 or ERR1204048.contigs.RAST.CDS.2868 or ERR1204048.contigs.RAST.CDS.545.
- 2 Hydrogen peroxide → 2 H2O + O2 in the cytoplasm. Hydrogen-Peroxide:Hydrogen-Peroxide Oxidoreductase Ec:1.11.1.6, encoded by ERR1204048.contigs.RAST.CDS.1464.

Genes: ERR1204048.contigs.RAST.CDS.4170, ERR1204048.contigs.RAST.CDS.4659, ERR1204048.contigs.RAST.CDS.3405, ERR1204048.contigs.RAST.CDS.1489, ERR1204048.contigs.RAST.CDS.2263, ERR1204048.contigs.RAST.CDS.2815, ERR1204048.contigs.RAST.CDS.2868, ERR1204048.contigs.RAST.CDS.545, ERR1204048.contigs.RAST.CDS.1464